GREB1
Organism: Homo sapiens
Evidence: text mining, prediction, high-throughput screens or automatic expansion of pathway diagrams; not curated as such by hand
Identifier: Q4ZG55
Protein name: Protein GREB1

Text-mined or predicted regulation:
RARA (Retinoic acid receptor alpha) induces transcription of GREB1 [IntAct, DoRothEA confidence D; PMID 25303530]
Transcription factors without a cited paper, each regulates transcription of GREB1: ARID2, CBX2, CREB1, CUX1, DUX4, FOXM1, HBP1, HNF4G, HOXB7, MBD3, NR2F6, PCGF2, PRDM14, REST, SMAD4, SOX13, TFAP2A, ZHX2, ZNF175, ZNF217, ZNF592 [ReMap, DoRothEA confidence D]; BATF, EBF1, NFKB1, PAX5, RAD21, SPI1 [ENCODE-distal]; CEBPA, E2F1, EGR1, EPAS1, GATA2, HNF4A, MITF, TP53, ZNF263 [PAZAR, DoRothEA confidence D]; CTCF [ENCODE-distal, PAZAR, DoRothEA confidence D]; ESRRA, TFAP4 [HOCOMOCO, ReMap, DoRothEA confidence C]; FOXA2, TCF4 [ENCODE-proximal]; MNT [JASPAR, ReMap, DoRothEA confidence C]; PGR [ARACNe-GTEx, ReMap, DoRothEA confidence C]